Pentose phosphate pathway in Furculomyces boomerangus

Class: Carbohydrate degradation. Proteins placed by automatic annotation (unreviewed entries).

Sub-pathway: D-ribose 5-phosphate from D-ribulose 5-phosphate (non-oxidative stage)
Step 1 of 1: ribose-5-phosphate isomerase (EC 5.3.1.6). Genes: BB559_006042 (A0A2T9Y566)
  aldehydo-D-ribose 5-phosphate = D-ribulose 5-phosphate [RHEA:14657]

Sub-pathway: D-glyceraldehyde 3-phosphate and beta-D-fructose 6-phosphate from D-ribose 5-phosphate and D-xylulose 5-phosphate (non-oxidative stage)
Step 2 of 3: transaldolase (EC 2.2.1.2). Genes: BB559_001012 (A0A2T9Z3C9)
  D-sedoheptulose 7-phosphate + D-glyceraldehyde 3-phosphate = D-erythrose 4-phosphate + beta-D-fructose 6-phosphate [RHEA:17053]

Sub-pathway: D-ribulose 5-phosphate from D-glucose 6-phosphate (oxidative stage)
Step 2 of 3: 6-phosphogluconolactonase (EC 3.1.1.31). Genes: BB559_005841 (A0A2T9Y6C7)
  6-phospho-D-glucono-1,5-lactone + H2O = 6-phospho-D-gluconate + H(+) [RHEA:12556]
Step 3 of 3: phosphogluconate dehydrogenase (NADP(+)-dependent, decarboxylating) (EC 1.1.1.44). Genes: BB559_001011 (A0A2T9Z3G6)
  6-phospho-D-gluconate + NADP(+) = D-ribulose 5-phosphate + CO2 + NADPH [RHEA:10116]

Sub-pathway: D-xylulose 5-phosphate from D-ribulose 5-phosphate (non-oxidative stage)
Step 1 of 1: ribulose-phosphate 3-epimerase (EC 5.1.3.1). Genes: BB559_002302 (A0A2T9YWL8)
  D-ribulose 5-phosphate = D-xylulose 5-phosphate [RHEA:13677]
